Pyridoxal phosphate biosynthesis in Burkholderia cepacia ATCC 25416

Genome GCF_003546465.1 (Betaproteobacteria); 6 of 8 orthologous groups present.

- PdxB, 4-phosphoerythronate dehydrogenase (COG1052; EC 1.1.1.290): DM41_RS00185 (WP_118984242.1, 320 aa), DM41_RS00690 (WP_011548567.1, 320 aa), DM41_RS10610 (WP_027788395.1, 318 aa), DM41_RS11650 (WP_027788249.1, 332 aa), DM41_RS13160 (WP_021159714.1, 329 aa), DM41_RS17210 (WP_027787390.1, 321 aa), DM41_RS17655 (WP_021160916.1, 321 aa), DM41_RS24230 (WP_027792501.1, 386 aa), DM41_RS31520 (WP_027790641.1, 309 aa)
  4-phospho-D-erythronate + NAD(+) = (R)-3-hydroxy-2-oxo-4-phosphooxybutanoate + NADH + H(+)
- dxs, Deoxyxylulose-5-phosphate synthase (COG1154; EC 2.2.1.7): DM41_RS34050 (WP_021160852.1, 634 aa)
  D-glyceraldehyde 3-phosphate + pyruvate + H(+) = 1-deoxy-D-xylulose 5-phosphate + CO2
- pdxA, 4-hydroxy-L-threonine phosphate dehydrogenase PdxA (COG1995; EC 1.1.1.262): DM41_RS04885 (WP_027789168.1, 329 aa)
  4-(phosphooxy)-L-threonine + NAD(+) = 3-amino-2-oxopropyl phosphate + CO2 + NADH
- pdxJ, Pyridoxine 5'-phosphate synthase PdxJ (COG0854; EC 2.6.99.2): DM41_RS13330 (WP_027788002.1, 258 aa)
  3-amino-2-oxopropyl phosphate + 1-deoxy-D-xylulose 5-phosphate = pyridoxine 5'-phosphate + phosphate + 2 H2O + H(+)
- pdxK, Pyridoxal/pyridoxine/pyridoxamine kinase (COG2240; EC 2.7.1.35): DM41_RS13510 (WP_027787980.1, 286 aa)
  pyridoxal + ATP = pyridoxal 5'-phosphate + ADP + H(+)
- pdxH, Pyridoxine/pyridoxamine 5'-phosphate oxidase (COG0259; EC 1.4.3.5): DM41_RS04225 (WP_027789268.1, 214 aa), DM41_RS17460 (WP_027787351.1, 217 aa)
  (1) pyridoxamine 5'-phosphate + O2 + H2O = pyridoxal 5'-phosphate + H2O2 + NH4(+). (2) pyridoxine 5'-phosphate + O2 = pyridoxal 5'-phosphate + H2O2
Not found in this genome: SNZ1 (COG0214), SNZ2 (COG0311)
